Polypeptide chain elongation in Legionella feeleii

Class: Protein biosynthesis. Proteins placed by automatic annotation (unreviewed entries).

Other members. Genes: efp (Lfee_1957, A0A0W0TP75)
